# Carotenoid biosynthesis - Pontibacillus chungwhensis
KEGG pathway pchu00906
Organism: Pontibacillus chungwhensis (Prokaryotes > Bacteria > Bacilli > Pontibacillus)
Genes are placed on KEGG's reference pathway by orthology. The organism may not use every step.
Class: Metabolism > Metabolism of terpenoids and polyketides

[Reactions]
  15-cis-Phytoene => all-trans-Phytofluene. 15-cis-Phytoene + Acceptor <=> all-trans-Phytofluene + Reduced acceptor (R09692, EC 1.3.99.28, 1.3.99.29, 1.3.99.31). Catalysed by phytoene desaturase: crtI (QNI29_08885), crtI (QNI29_08890).
  all-trans-Phytofluene => all-trans-zeta-Carotene. all-trans-Phytofluene + Acceptor <=> all-trans-zeta-Carotene + Reduced acceptor (R04787, EC 1.3.99.28, 1.3.99.29, 1.3.99.31). Catalysed by phytoene desaturase: crtI.
  all-trans-zeta-Carotene => all-trans-Neurosporene. all-trans-zeta-Carotene + Reduced acceptor + Oxygen <=> all-trans-Neurosporene + 2 H2O + Acceptor (R04798, EC 1.3.99.26, 1.3.99.28, 1.3.99.31). Catalysed by phytoene desaturase: crtI.
  all-trans-Neurosporene => Lycopene. all-trans-Neurosporene + Reduced acceptor + Oxygen <=> Lycopene + Acceptor + 2 H2O (R04800, EC 1.3.99.26, 1.3.99.31). Catalysed by phytoene desaturase: crtI.
  trans,trans-Farnesyl diphosphate => Presqualene diphosphate. 2 trans,trans-Farnesyl diphosphate <=> Diphosphate + Presqualene diphosphate (R00702, EC 2.5.1.96). Catalysed by 4,4'-diapophytoene synthase: QNI29_08895.
  Presqualene diphosphate => 4,4'-Diapophytoene. Presqualene diphosphate <=> 4,4'-Diapophytoene + Diphosphate (R09793, EC 2.5.1.96). Catalysed by 4,4'-diapophytoene synthase: QNI29_08895.
  4,4'-Diaponeurosporen-4-al => 4,4'-Diaponeurosporenic acid. 4,4'-Diaponeurosporen-4-al + Reduced acceptor + Oxygen <=> 4,4'-Diaponeurosporenic acid + Acceptor + H2O (R09728, EC 1.2.99.-). Catalysed by diapolycopene oxygenase: crtI (QNI29_08900).
  4,4'-Diaponeurosporene => 4,4'-Diaponeurosporenic acid. 4,4'-Diaponeurosporene + 3 Reduced acceptor + 3 Oxygen <=> 4,4'-Diaponeurosporenic acid + 3 Acceptor + 4 H2O (R07654). Catalysed by diapolycopene oxygenase: crtI.
  4,4'-Diapolycopene => 4,4'-Diapolycopenedial. 4,4'-Diapolycopene + 4 Reduced acceptor + 4 Oxygen <=> 4,4'-Diapolycopenedial + 4 Acceptor + 6 H2O (R09671, EC 1.14.99.44). Catalysed by diapolycopene oxygenase: crtI.
